Mycobactin biosynthesis in Streptomyces rubellomurinus

Class: Siderophore biosynthesis. Proteins placed by automatic annotation (unreviewed entries).

Other members. Genes: VM95_19015 (A0A0F2TE31)
